Organism: Vaccinium macrocarpon
Source: MapMan bin assignment (PLAZA 5.0)

CDP-ethanolamine pathway (7):
vmacro02058, vmacro01278, vmacro08963, vmacro20541, vmacro20794, vmacro16513, vmacro06123

Extramitochondrial phosphatidylserine decarboxylation pathway (1):
vmacro01806

Mitochondrial phosphatidylserine decarboxylation pathway (6):
vmacro00190, vmacro00191, vmacro12934, vmacro14280, vmacro17441, vmacro22570

Acyltransferase (1):
vmacro21621

MapMan bin: Lipid metabolism > glycerolipid biosynthesis > phosphatidylethanolamine
Identifier: 5.2.4
Parent bin: Lipid metabolism > glycerolipid biosynthesis
Child terms with annotated genes: Lipid metabolism > glycerolipid biosynthesis > phosphatidylethanolamine > CDP-ethanolamine pathway (7); Lipid metabolism > glycerolipid biosynthesis > phosphatidylethanolamine > extramitochondrial phosphatidylserine decarboxylation pathway (1); Lipid metabolism > glycerolipid biosynthesis > phosphatidylethanolamine > mitochondrial phosphatidylserine decarboxylation pathway (6); Lipid metabolism > glycerolipid biosynthesis > phosphatidylethanolamine > lyso-phosphatidylethanolamine acyltransferase (LPEAT) (1)
